Degradation of flavonoids - Olsenella sp. oral taxon 807
KEGG pathway olo00946
Organism: Olsenella sp. oral taxon 807 (Prokaryotes > Bacteria > Actinomycetota > Olsenella)
Genes are placed on KEGG's reference pathway by orthology. The organism may not use every step.
Class: Metabolism > Biosynthesis of other secondary metabolites

Flavonoids are polyphenolic compounds with the C6-C3-C6 skeleton structure. Natural flavonoids, including their O-glycoside and C-glycoside forms, are synthesized as plant secondary metabolites and thus ubiquitously found in foods of plant origin. Because of the potential health benefits of dietary flavonoids, there has been much interest in characterizing the involvement of gut microbiome and identifying key metabolites and their interactions. For example, equol metabolized from soy products is known to have estrogenic activity.

Reactions
* Daidzin => Daidzein. Daidzin + H2O <=> Daidzein + beta-D-Glucose (R13051, EC 3.2.1.21). Catalysed by beta-glucosidase: ADJ70_06830.
* Genistin => Genistein. Genistin + H2O <=> Genistein + beta-D-Glucose (R13052, EC 3.2.1.21). Catalysed by beta-glucosidase: ADJ70_06830.
* Isoquercitrin => Quercetin. Isoquercitrin + H2O <=> Quercetin + beta-D-Glucose (R13065, EC 3.2.1.21). Catalysed by beta-glucosidase: ADJ70_06830.
* Naringenin 7-O-beta-D-glucoside => Naringenin. Naringenin 7-O-beta-D-glucoside + H2O <=> Naringenin + beta-D-Glucose (R13081, EC 3.2.1.21). Catalysed by beta-glucosidase: ADJ70_06830.
